EMBL GEMs Methylobacterium nodulans ORS 2060: Valine, leucine, and isoleucine metabolism
Organism: Methylobacterium nodulans ORS 2060
19 reactions and 26 genes.
The model file names no subsystems; reactions are grouped by the subsystem or pathway that their identifiers have in BiGG, VMH, KEGG or MetaCyc, so a group may be only a fragment of its pathway.

reaction | equation | compartment | EC | gene rule | PMID
3HBCOAHL: 3-hydroxyisobutyryl-CoA hydrolase | H2O + (S)-3-Hydroxyisobutyryl-CoA => Coenzyme A + H+ + 3-Hydroxy-2-methylpropanoate | cytosol | 3.1.2.4 | - | -
HIBDkt: 3-hydroxyisobutyrate dehydrogenase | Nicotinamide adenine dinucleotide + 3-Hydroxy-2-methylpropanoate => H+ + Nicotinamide adenine dinucleotide - reduced + (S)-Methylmalonate semialdehyde | cytosol | 1.1.1.35 | WP_015928845.1 or WP_015933039.1 | -
ACLS: Acetolactate synthase | H+ + 2 Pyruvate => (S)-2-Acetolactate + CO2 | cytosol | 2.2.1.6 | WP_015933058.1 or (WP_015931897.1 and WP_015931899.1) | -
KARA1: Ketol-acid reductoisomerase (2,3-dihydroxy-3-methylbutanoate) | (R)-2,3-Dihydroxy-3-methylbutanoate + Nicotinamide adenine dinucleotide phosphate <=> (S)-2-Acetolactate + H+ + Nicotinamide adenine dinucleotide phosphate - reduced | cytosol | 1.1.1.86 | WP_015929483.1 | -
ACOADH2: Acyl CoA dehydrogenase  isobutyryl CoA | O2 + 2 Isobutyryl-CoA => 2 H2O + 2 2-Methylprop-2-enoyl-CoA | cytosol | 1.3.99.2 | WP_015929309.1 or WP_015931017.1 | -
DHAD1: Dihydroxy-acid dehydratase (2,3-dihydroxy-3-methylbutanoate) | (R)-2,3-Dihydroxy-3-methylbutanoate => 3-Methyl-2-oxobutanoate + H2O | cytosol | 4.2.1.9 | WP_015927206.1 or WP_015928358.1 or WP_015928511.1 or WP_015931822.1 or WP_015934197.1 | -
IPPS: 2-isopropylmalate synthase | 3-Methyl-2-oxobutanoate + Acetyl-CoA + H2O => 3-Carboxy-3-hydroxy-4-methylpentanoate + Coenzyme A + H+ | cytosol | 2.3.3.13 | WP_015927664.1 | -
IPPMIb: 2-isopropylmalate hydratase | 2-Isopropylmaleate + H2O <=> 3-Carboxy-3-hydroxy-4-methylpentanoate | cytosol | 4.2.1.33 | WP_015928111.1 or (WP_012634331.1 and WP_015928111.1) or (WP_015928111.1 and WP_015928921.1) or (WP_015928111.1 and WP_015929674.1) | -
VALTA: Valine transaminase | 2-Oxoglutarate + L-Valine <=> 3-Methyl-2-oxobutanoate + L-Glutamate | cytosol | 2.6.1.6 | WP_015928487.1 or WP_015933570.1 | -
ILETA: Isoleucine transaminase | 2-Oxoglutarate + L-Isoleucine <=> (S)-3-Methyl-2-oxopentanoate + L-Glutamate | cytosol | 2.6.1.42 | WP_015928487.1 or WP_015933570.1 | -
LEUTA: Leucine transaminase | 2-Oxoglutarate + L-Leucine <=> 4-Methyl-2-oxopentanoate + L-Glutamate | cytosol | 2.6.1.67 | WP_015928487.1 | -
LEUTAi: Leucine transaminase (irreversible) | 4-Methyl-2-oxopentanoate + L-Glutamate => 2-Oxoglutarate + L-Leucine | cytosol | 2.6.1.67 | WP_015928487.1 or WP_015933570.1 | -
IPMD: 3-isopropylmalate dehydrogenase | 3-Carboxy-2-hydroxy-4-methylpentanoate + Nicotinamide adenine dinucleotide => 3-Carboxy-4-methyl-2-oxopentanoate + H+ + Nicotinamide adenine dinucleotide - reduced | cytosol | 1.1.1.85 | WP_015928920.1 or WP_015933685.1 | -
OMCDC: 2-Oxo-4-methyl-3-carboxypentanoate decarboxylation | 3-Carboxy-4-methyl-2-oxopentanoate + H+ => 4-Methyl-2-oxopentanoate + CO2 | cytosol | 1.1.1.85 | none (spontaneous) | -
IPPMIa: 3-isopropylmalate dehydratase | 3-Carboxy-2-hydroxy-4-methylpentanoate <=> 2-Isopropylmaleate + H2O | cytosol | 4.2.1.33 | WP_015928111.1 or (WP_012634331.1 and WP_015928111.1) or (WP_015928111.1 and WP_015928921.1) or (WP_015928111.1 and WP_015929674.1) | -
THRD_L: L-threonine deaminase | L-Threonine => 2-Oxobutanoate + Ammonium | cytosol | 4.3.1.19 | WP_015926911.1 or WP_015929968.1 or WP_015931708.1 or WP_015933864.1 | -
ACHBS: 2-aceto-2-hydroxybutanoate synthase | 2-Oxobutanoate + H+ + Pyruvate => (S)-2-Aceto-2-hydroxybutanoate + CO2 | cytosol | 2.2.1.6 | WP_015933058.1 or (WP_015931897.1 and WP_015931899.1) | -
KARA2: Ketol-acid reductoisomerase (2-Acetolactate) | (S)-2-Aceto-2-hydroxybutanoate + H+ + Nicotinamide adenine dinucleotide phosphate - reduced <=> (R)-2,3-Dihydroxy-3-methylpentanoate + Nicotinamide adenine dinucleotide phosphate | cytosol | 1.1.1.86 | WP_015929483.1 | -
DHAD2: Dihydroxy-acid dehydratase (2,3-dihydroxy-3-methylpentanoate) | (R)-2,3-Dihydroxy-3-methylpentanoate => (S)-3-Methyl-2-oxopentanoate + H2O | cytosol | 4.2.1.9 | WP_015927206.1 or WP_015928358.1 or WP_015928511.1 or WP_015931822.1 or WP_015934197.1 | -

Genes: WP_015933058.1, WP_015931897.1, WP_015931899.1, WP_015929309.1, WP_015931017.1, WP_015927206.1, WP_015928358.1, WP_015928511.1, WP_015931822.1, WP_015934197.1, WP_015928845.1, WP_015933039.1, WP_015928487.1, WP_015933570.1, WP_015928920.1, WP_015933685.1, WP_015928111.1, WP_012634331.1, WP_015928921.1, WP_015929674.1, WP_015927664.1, WP_015929483.1, WP_015926911.1, WP_015929968.1, WP_015931708.1, WP_015933864.1